AGORA2 Acinetobacter junii CIP 64 5: Ubiquinone and other terpenoid-quinone biosynthesis
Organism: Acinetobacter junii CIP 64 5
22 reactions and 10 genes.

1. oxidoreductase, EC 1.14.13.-
   2-Octaprenyl-3-methyl-6-methoxy-1,4-benzoquinone + Nicotinamide adenine dinucleotide phosphate - reduced + O2 => Water + Nicotinamide adenine dinucleotide phosphate + 2-Octaprenyl-3-methyl-5-hydroxy-6-methoxy-1,4-benzoquinone  (cytosol)
   Genes: 1217664.3.1582_16.peg
   MetaNetX MNXR60025

2. 3-demethylubiquinone-9 3-o-methyltransferase, EC 2.1.1.64
   S-Adenosyl-L-methionine + 2-Octaprenyl-3-methyl-5-hydroxy-6-methoxy-1,4-benzoquinone <=> S-Adenosyl-L-homocysteine + Ubiquinone-8  (cytosol)
   Genes: 1217664.3.3041_11.peg or 1217664.3.3041_11.peg
   MetaNetX MNXR85363

3. S-adenosylmethione:2-demthylmenaquinone methyltransferase (menaquinone 8)
   2-Demethylmenaquinone 8 + S-Adenosyl-L-methionine <=> S-Adenosyl-L-homocysteine + proton + Menaquinone 8  (cytosol)
   Genes: 1217664.3.162.peg
   MetaNetX MNXR68360

4. Chorismate pyruvate lyase, EC 4.1.3.40
   chorismate => 4-hydroxybenzoate + Pyruvate  (cytosol)
   Genes: 1217664.3.1861_1.peg
   MetaNetX MNXR1161

5. Hydroxybenzoate octaprenyltransferase, EC 2.5.1.39
   4-hydroxybenzoate + all-trans-Octaprenyl diphosphate => 3-Octaprenyl-4-hydroxybenzoate + Diphosphate  (cytosol)
   Genes: 1217664.3.1860_4.peg
   MetaNetX MNXR55621

6. Octaprenyl-hydroxybenzoate decarboxylase, EC 4.1.1.-
   3-Octaprenyl-4-hydroxybenzoate + proton => 2-Octaprenylphenol + Carbon dioxide  (cytosol)
   Genes: 1217664.3.165_7.peg
   MetaNetX MNXR3978

7. R04987, EC 1.14.13.-
   2-Octaprenylphenol + proton + Nicotinamide adenine dinucleotide phosphate - reduced + O2 => 2-Octaprenyl-6-hydroxyphenol + Water + Nicotinamide adenine dinucleotide phosphate  (cytosol)
   Genes: 1217664.3.1899.peg
   MetaNetX MNXR15867

8. 2-octaprenyl-6-hydroxyphenol methylase, EC 2.1.1.222, 2.1.1.64
   2-Octaprenyl-6-hydroxyphenol + S-Adenosyl-L-methionine => 2-Octaprenyl-6-methoxyphenol + S-Adenosyl-L-homocysteine + proton  (cytosol)
   Genes: 1217664.3.3041_11.peg or 1217664.3.3041_11.peg
   MetaNetX MNXR3953

9. 2-octaprenyl-6-methoxyphenol hydroxylase, EC 1.14.13.-
   2-Octaprenyl-6-methoxyphenol + O2 => 2-Octaprenyl-6-methoxy-1,4-benzoquinone + Water  (cytosol)
   Genes: 1217664.3.1900.peg
   MetaNetX MNXR80794

10. 2-octaprenyl-6-methoxyphenol hydroxylase (anaerobic), EC 1.14.13.-
   2-Octaprenyl-6-methoxyphenol + 2 ATP + 3 Water + Nicotinamide adenine dinucleotide => 2-Octaprenyl-6-methoxy-1,4-benzoquinol + 2 ADP + 3 proton + Nicotinamide adenine dinucleotide - reduced + 2 hydrogenphosphate  (cytosol)

11. 2-Octaprenyl-6-methoxy-benzoquinol methylase, EC 2.1.1.201
   2-Octaprenyl-6-methoxy-1,4-benzoquinol + S-Adenosyl-L-methionine => 2-Octaprenyl-3-methyl-6-methoxy- 1,4-benzoquinol + S-Adenosyl-L-homocysteine + proton  (cytosol)
   MetaNetX MNXR69584

12. 2-Octaprenyl-3-methyl-6-methoxy-1,4-benzoquinol hydroxylase (anaerobic), EC 1.14.13.-
   2-Octaprenyl-3-methyl-6-methoxy- 1,4-benzoquinol + 2 ATP + 3 Water + Nicotinamide adenine dinucleotide => 2-Octaprenyl-3-methyl-5-hydroxy-6-methoxy-1,4-benzoquinol + 2 ADP + 3 proton + Nicotinamide adenine dinucleotide - reduced + 2 hydrogenphosphate  (cytosol)
   MetaNetX MNXR69587

13. 3-Dimethylubiquinonol 3-methyltransferase, EC 2.1.1.64
   2-Octaprenyl-3-methyl-5-hydroxy-6-methoxy-1,4-benzoquinol + S-Adenosyl-L-methionine => S-Adenosyl-L-homocysteine + proton + Ubiquinol-8  (cytosol)
   MetaNetX MNXR1632

14. 2-Octaprenylphenol hydroxylase (anaerobic)
   2-Octaprenylphenol + 2 ATP + 3 Water + Nicotinamide adenine dinucleotide => 2-Octaprenyl-6-hydroxyphenol + 2 ADP + 3 proton + Nicotinamide adenine dinucleotide - reduced + 2 hydrogenphosphate  (cytosol)
   MetaNetX MNXR3981

15. 2 succinyl 6 hydroxy 2 4 cyclohexadiene 1 carboxylate synthase, EC 4.2.99.20, 2.2.1.9
   2-Oxoglutarate + proton + Isochorismate <=> 2-Succinyl-6-hydroxy-2,4-cyclohexadiene-1-carboxylate + Carbon dioxide + Pyruvate  (cytosol)
   MetaNetX MNXR27537

16. O-succinylbenzoate-CoA synthase, EC 4.2.1.-
   2-Succinyl-6-hydroxy-2,4-cyclohexadiene-1-carboxylate => Water + o-Succinylbenzoate  (cytosol)
   MetaNetX MNXR4945

17. o-succinylbenzoate-CoA ligase, EC 6.2.1.26
   ATP + Coenzyme A + o-Succinylbenzoate => AMP + Diphosphate + O-Succinylbenzoyl-CoA  (cytosol)
   MetaNetX MNXR4944

18. 1,4-dihydroxy-2-naphthoyl-CoA synthase
   proton + O-Succinylbenzoyl-CoA => 1,4-Dihydroxy-2-naphthoyl-CoA + Water  (cytosol)
   Genes: F948_RS06855 or WP_004961885.1

19. naphthoate synthase, EC 4.1.3.36
   O-Succinylbenzoyl-CoA => Coenzyme A + 1,4-Dihydroxy-2-naphthoate  (cytosol)
   Genes: WP_004961885.1 or F948_RS06855
   MetaNetX MNXR3857

20. 1,4-dihydroxy-2-naphthoate octaprenyltransferase, EC 2.5.1.74
   1,4-Dihydroxy-2-naphthoate + proton + all-trans-Octaprenyl diphosphate => 2-Demethylmenaquinol 8 + Carbon dioxide + Diphosphate  (cytosol)
   MetaNetX MNXR55224

21. S-adenosylmethione:2-demthylmenaquinole methyltransferase (menaquinone 8), EC 2.1.1.163
   2-Demethylmenaquinol 8 + S-Adenosyl-L-methionine => S-Adenosyl-L-homocysteine + proton + Menaquinol 8  (cytosol)
   MetaNetX MNXR710

22. isochorismate synthase, EC 5.4.99.6
   chorismate <=> Isochorismate  (cytosol)
   MetaNetX MNXR3070

Genes: 1217664.3.1582_16.peg, 1217664.3.1900.peg, 1217664.3.162.peg, 1217664.3.1861_1.peg, F948_RS06855, WP_004961885.1, 1217664.3.3041_11.peg, 1217664.3.1860_4.peg, 1217664.3.1899.peg, 1217664.3.165_7.peg